EMBL GEMs Roseivivax halodurans JCM 10272: Pyruvate metabolism
Organism: Roseivivax halodurans JCM 10272
6 reactions and 5 genes.
The model file names no subsystems; reactions are grouped by the subsystem or pathway that their identifiers have in BiGG, VMH, KEGG or MetaCyc, so a group may be only a fragment of its pathway.

- Acetate + ATP + CoA => Acetyl-CoA + AMP + Diphosphate in the cytosol. Acetyl-CoA synthetase (EC 6.2.1.1), encoded by WP_037262467.1 or WP_037267483.1 or (WP_037257473.1 and WP_037262467.1).
- Acetol + H+ + NADPH => (S)-Propane-1,2-diol + NADP+ in the cytosol. Aldose reductase (acetol), no gene assigned.
- L-Lactate <=> D-Lactate in the cytosol. Lactate racemase (EC 5.1.2.1), no gene assigned.
- H+ + Oxaloacetate => CO2 + Pyruvate in the cytosol. Oxaloacetate decarboxylase (EC 4.1.1.3), encoded by WP_037257216.1.
- Acetaldehyde + H+ + NADH => Ethanol + NAD+ in the cytosol. Alcohol dehydrogenase  reverse rxn  acetaldehyde   ethanol (EC 1.1.1.71), encoded by WP_084782731.1.
- Ethanol + NAD+ <=> Acetaldehyde + H+ + NADH in the cytosol. Alcohol dehydrogenase (ethanol) (EC 1.1.1.71), encoded by WP_084782731.1.